L-leucine biosynthesis in Mesobacillus foraminis

Class: Amino-acid biosynthesis. Proteins placed by automatic annotation (unreviewed entries).

Sub-pathway: L-leucine from 3-methyl-2-oxobutanoate
Step 1 of 4: 2-isopropylmalate synthase (EC 2.3.3.13). Genes: leuA (EV146_107233, A0A4R2BC95), leuA (EV146_104236, A0A4R2BJ78)
  3-methyl-2-oxobutanoate + acetyl-CoA + H2O = (2S)-2-isopropylmalate + CoA + H(+) [RHEA:21524]
Step 2 of 4: 3-isopropylmalate dehydratase (EC 4.2.1.33). Genes: leuC (EV146_107235, A0A4R2BDP2), leuD (EV146_107236, A0A4R2BF90)
  (2R,3S)-3-isopropylmalate = (2S)-2-isopropylmalate [RHEA:32287]
Step 3 of 4: 3-isopropylmalate dehydrogenase (EC 1.1.1.85). Genes: leuB (EV146_107234, A0A4R2BE39)
  (2R,3S)-3-isopropylmalate + NAD(+) = 4-methyl-2-oxopentanoate + CO2 + NADH [RHEA:32271]
Step 4 of 4: branched-chain-amino-acid transaminase (EC 2.6.1.42). Genes: ilvE (EV146_107228, A0A4R2BC78), EV146_10279 (A0A4R2BIZ1)
  L-leucine + 2-oxoglutarate = 4-methyl-2-oxopentanoate + L-glutamate [RHEA:18321]
  L-isoleucine + 2-oxoglutarate = (S)-3-methyl-2-oxopentanoate + L-glutamate [RHEA:24801]
  L-valine + 2-oxoglutarate = 3-methyl-2-oxobutanoate + L-glutamate [RHEA:24813]
